Chloroalkane and chloroalkene degradation - Pseudalgibacter alginicilyticus
KEGG pathway ahz00625
Organism: Pseudalgibacter alginicilyticus (Prokaryotes > Bacteria > Bacteroidota > Pseudalgibacter)
Genes are placed on KEGG's reference pathway by orthology. The organism may not use every step.
Class: Metabolism > Xenobiotics biodegradation and metabolism

[Reactions]
* Chloroacetaldehyde => Chloroacetic acid. Chloroacetaldehyde + NAD+ + H2O <=> Chloroacetic acid + NADH + H+ (R05286, EC 1.2.1.3). Catalysed by aldehyde dehydrogenase (NAD+): APS56_15400.
* Chloroacetic acid => Glycolate. Chloroacetic acid + H2O <=> Glycolate + Hydrochloric acid (R05287, EC 3.8.1.2). Catalysed by 2-haloacid dehalogenase: APS56_07755.
* trans-3-Chloroallyl aldehyde => trans-3-Chloroacrylic acid. trans-3-Chloroallyl aldehyde + H2O <=> trans-3-Chloroacrylic acid + 2 H+ (R05237, EC 1.2.1.3). Catalysed by aldehyde dehydrogenase (NAD+): APS56_15400.
* cis-3-Chloroallyl aldehyde => cis-3-Chloroacrylic acid. cis-3-Chloroallyl aldehyde + H2O <=> cis-3-Chloroacrylic acid + 2 H+ (R05238, EC 1.2.1.3). Catalysed by aldehyde dehydrogenase (NAD+): APS56_15400.
